Pathway: Viral life cycle - HIV-1 - Gordonia rubripertincta
KEGG pathway gru03250
Organism: Gordonia rubripertincta (Prokaryotes > Bacteria > Actinomycetota > Gordonia)
Genes are placed on KEGG's reference pathway by orthology. The organism may not use every step.
Class: Genetic Information Processing > Information processing in viruses

## Genes
* ppiA (GCWB2_00120): Peptidyl-prolyl cis-trans isomerase A [K03767; EC 5.2.1.8]
